A KEGG organism pathway
Organism: Geoalkalibacter subterraneus (Prokaryotes > Bacteria > Thermodesulfobacteriota > Geoalkalibacter)
Projected from a reference pathway through KEGG orthologs, so not all of it need apply to this organism.

Reaction sequence 1 (genes listed for only part of it):
1. L-Glutamate => 4-Aminobutanoate. L-Glutamate <=> 4-Aminobutanoate + CO2 (R00261, EC 4.1.1.15). Catalysed by glutamate decarboxylase: GSUB_11385.
2. 4-Aminobutanoate <=> Succinate semialdehyde. Reaction R01648 or R10178. No gene is listed for this step.
3. Succinate semialdehyde => Succinate. Succinate semialdehyde + NAD+ + H2O <=> Succinate + NADH + H+ (R00713, EC 1.2.1.16). Catalysed by succinate-semialdehyde dehydrogenase / glutarate-semialdehyde dehydrogenase: GSUB_05850. Alternatively: Succinate semialdehyde + NADP+ + H2O <=> Succinate + NADPH + H+ (R00714, EC 1.2.1.16, 1.2.1.79). Catalysed by succinate-semialdehyde dehydrogenase / glutarate-semialdehyde dehydrogenase: GSUB_05850.

Further reactions:
- L-Glutamate <=> Ammonia + 2-Oxoglutarate. L-Glutamate + NADP+ + H2O <=> 2-Oxoglutarate + Ammonia + NADPH + H+ (R00248, EC 1.4.1.13, 1.4.1.4). Catalysed by glutamate dehydrogenase (NADP+): GSUB_03665; glutamate synthase (NADPH) large chain: GSUB_01940, GSUB_13465; glutamate synthase (NADPH) small chain: GSUB_13470.
- L-Glutamine + 2-Oxoglutarate => L-Glutamate. 2 L-Glutamate + NADP+ <=> L-Glutamine + 2-Oxoglutarate + NADPH + H+ (R00114, EC 1.4.1.13). Catalysed by glutamate synthase (NADPH) large chain: GSUB_01940, GSUB_13465; glutamate synthase (NADPH) small chain: GSUB_13470.
- L-Glutamate => L-Glutamine. ATP + L-Glutamate + Ammonia <=> ADP + Orthophosphate + L-Glutamine (R00253, EC 6.3.1.2). Catalysed by glutamine synthetase: glnA (GSUB_08885).
- L-Glutamine => Ammonia + L-Glutamate. L-Glutamine + H2O <=> L-Glutamate + Ammonia (R00256, EC 3.5.1.2, 6.3.5.5). Catalysed by glutaminase: GSUB_07235; carbamoyl-phosphate synthase large subunit: carB (GSUB_03880), carB (GSUB_09165); carbamoyl-phosphate synthase small subunit: GSUB_09170; phosphoribosylformylglycinamidine synthase subunit PurQ / glutaminase: GSUB_09380.
- L-Glutamine => Carbamoyl phosphate. 2 ATP + L-Glutamine + HCO3- + H2O <=> 2 ADP + Orthophosphate + L-Glutamate + Carbamoyl phosphate (R00575, EC 6.3.5.5). Catalysed by carbamoyl-phosphate synthase large subunit: carB; carbamoyl-phosphate synthase small subunit: GSUB_09170.
- L-Glutamine => D-Glucosamine 6-phosphate. L-Glutamine + D-Fructose 6-phosphate <=> L-Glutamate + D-Glucosamine 6-phosphate (R00768, EC 2.6.1.16). Catalysed by glutamine---fructose-6-phosphate transaminase (isomerizing): GSUB_02190.
- L-Glutamine => 5-Phosphoribosylamine. 5-Phosphoribosylamine + Diphosphate + L-Glutamate <=> L-Glutamine + 5-Phospho-alpha-D-ribose 1-diphosphate + H2O (R01072, EC 2.4.2.14). Catalysed by amidophosphoribosyltransferase: GSUB_09375, GSUB_09895.
- L-Alanine <=> Pyruvate. L-Alanine + 2-Oxoglutarate <=> Pyruvate + L-Glutamate (R00258, EC 2.6.1.2). Catalysed by alanine-synthesizing transaminase: GSUB_16390.
- Pyruvate => L-Alanine. L-Alanine + NAD+ + H2O <=> Pyruvate + Ammonia + NADH + H+ (R00396, EC 1.4.1.1). Catalysed by alanine dehydrogenase: GSUB_03290.
- L-Aspartate <=> Oxaloacetate. L-Aspartate + 2-Oxoglutarate <=> Oxaloacetate + L-Glutamate (R00355, EC 2.6.1.1). Catalysed by aspartate aminotransferase: GSUB_10805.
- L-Aspartate => Oxaloacetate. L-Aspartate + H2O + Oxygen <=> Oxaloacetate + Ammonia + Hydrogen peroxide (R00357, EC 1.4.3.16). Catalysed by L-aspartate oxidase: GSUB_10290.
- L-Aspartate => N6-(1,2-Dicarboxyethyl)-AMP. GTP + IMP + L-Aspartate <=> GDP + Orthophosphate + N6-(1,2-Dicarboxyethyl)-AMP (R01135, EC 6.3.4.4). Catalysed by adenylosuccinate synthase: GSUB_13890.
- N6-(1,2-Dicarboxyethyl)-AMP => Fumarate. N6-(1,2-Dicarboxyethyl)-AMP <=> Fumarate + AMP (R01083, EC 4.3.2.2). Catalysed by adenylosuccinate lyase: GSUB_09390.
- L-Aspartate => N-Carbamoyl-L-aspartate. Carbamoyl phosphate + L-Aspartate <=> Orthophosphate + N-Carbamoyl-L-aspartate (R01397, EC 2.1.3.2). Catalysed by aspartate carbamoyltransferase catalytic subunit: GSUB_09180.
- L-Aspartate => N-(L-Arginino)succinate. ATP + L-Citrulline + L-Aspartate <=> AMP + Diphosphate + N-(L-Arginino)succinate (R01954, EC 6.3.4.5). Catalysed by argininosuccinate synthase: GSUB_03030.
- N-(L-Arginino)succinate => Fumarate. N-(L-Arginino)succinate <=> Fumarate + L-Arginine (R01086, EC 4.3.2.1). Catalysed by argininosuccinate lyase: GSUB_03015.

The pathway described above: Alanine, aspartate and glutamate metabolism - Geoalkalibacter subterraneus
KEGG pathway gsb00250
Class: Metabolism > Amino acid metabolism
